A KEGG organism pathway
Organism: Heliangelus exortis (tourmaline sunangel)
Derived from the reference map by orthology, which does not show that the pathway is active here.
Only part of this genome's gene assignments is listed here.

[Reactions]
D-Galactose <=> alpha-D-Galactose (R10619, EC 5.1.3.3). Catalysed by aldose 1-epimerase: GALM (139794450).
UDP-alpha-D-galactose => Lactose. UDP-alpha-D-galactose + D-Glucose <=> UDP + Lactose (R00503, EC 2.4.1.22). Catalysed by beta-1,4-galactosyltransferase 1: B4GALT1 (139789502).
Lactose => alpha-D-Glucose + D-Galactose. Lactose + H2O <=> alpha-D-Glucose + D-Galactose (R01678, EC 3.2.1.23). Catalysed by beta-galactosidase: GLB1 (139792514).
alpha-D-Glucose <=> alpha-D-Glucose 6-phosphate. ATP + alpha-D-Glucose <=> ADP + alpha-D-Glucose 6-phosphate (R01786, EC 2.7.1.1). Catalysed by hexokinase: LOC139788831 (139788831), LOC139798420 (139798420), LOC139798421 (139798421), HK3 (139803088).
alpha-D-Glucose 6-phosphate <=> alpha-D-Glucose. alpha-D-Glucose 6-phosphate + H2O <=> alpha-D-Glucose + Orthophosphate (R01788, EC 3.1.3.9). Catalysed by glucose-6-phosphatase: G6PC1 (139788610), G6PC2 (139797717).
alpha-D-Galactosyl-(1->3)-1D-myo-inositol <=> D-Galactose + myo-Inositol. alpha-D-Galactosyl-(1->3)-1D-myo-inositol + H2O <=> myo-Inositol + D-Galactose (R01194, EC 3.2.1.22). Catalysed by alpha-galactosidase: GLA (139802793).
Raffinose => Sucrose. Raffinose + H2O <=> D-Galactose + Sucrose (R01103, EC 3.2.1.22). Catalysed by alpha-galactosidase: GLA.
Sucrose => D-Glucose + D-Fructose. Sucrose + H2O <=> D-Fructose + D-Glucose (R00801, EC 3.2.1.20). Catalysed by neutral alpha-glucosidase C: GANC (139796512).
Melibiose => D-Galactose + D-Glucose. Melibiose + H2O <=> D-Galactose + D-Glucose (R01101, EC 3.2.1.22). Catalysed by alpha-galactosidase: GLA.
Stachyose => D-Galactose + Raffinose. Stachyose + H2O <=> Raffinose + D-Galactose (R03634, EC 3.2.1.22). Catalysed by alpha-galactosidase: GLA.
D-Gal alpha 1->6D-Gal alpha 1->6D-Glucose => Melibiose + D-Galactose. D-Gal alpha 1->6D-Gal alpha 1->6D-Glucose + H2O <=> D-Galactose + Melibiose (R05549, EC 3.2.1.22). Catalysed by alpha-galactosidase: GLA.
D-Glucose 1-phosphate <=> alpha-D-Glucose 6-phosphate (R00959, EC 5.4.2.2). Catalysed by phosphoglucomutase: PGM1 (139798845).
3-beta-D-Galactosyl-sn-glycerol <=> Glycerol + D-Galactose. 3-beta-D-Galactosyl-sn-glycerol + H2O <=> D-Galactose + Glycerol (R01104, EC 3.2.1.22). Catalysed by alpha-galactosidase: GLA.
Epimelibiose <=> D-Mannose + D-Galactose. Epimelibiose + H2O <=> D-Mannose + D-Galactose (R01329, EC 3.2.1.22). Catalysed by alpha-galactosidase: GLA.
Melibiitol <=> D-Sorbitol + D-Galactose. Melibiitol + H2O <=> D-Sorbitol + D-Galactose (R02926, EC 3.2.1.22). Catalysed by alpha-galactosidase: GLA.

Name of this pathway: Galactose metabolism - Heliangelus exortis (tourmaline sunangel)
KEGG pathway hek00052
Class: Metabolism > Carbohydrate metabolism
